Ribosome 30S subunit in Candidatus Saccharibacteria bacterium RAAC3 TM7 1

Genome GCA_000503915.1 (Other_Bacteria); 20 of 21 orthologous groups present.

- RpsA, Ribosomal protein S1 (COG0539): RAAC3_TM7C00001G0510 (AHB42356.1, 356 aa)
- RpsB, Ribosomal protein S2 (COG0052): RAAC3_TM7C00001G0560 (AHB42406.1, 236 aa)
- RpsC, Ribosomal protein S3 (COG0092): RAAC3_TM7C00001G0786 (AHB42626.1, 211 aa)
- RpsD, Ribosomal protein S4 or related protein (COG0522): RAAC3_TM7C00001G0766 (AHB42606.1, 205 aa)
- RpsE, Ribosomal protein S5 (COG0098): RAAC3_TM7C00001G0775 (AHB42615.1, 209 aa)
- RpsF, Ribosomal protein S6 (COG0360): RAAC3_TM7C00001G0422 (AHB42279.1, 113 aa)
- RpsG, Ribosomal protein S7 (COG0049): RAAC3_TM7C00001G0813 (AHB42651.1, 159 aa)
- RpsH, Ribosomal protein S8 (COG0096): RAAC3_TM7C00001G0778 (AHB42618.1, 133 aa)
- RpsI, Ribosomal protein S9 (COG0103): RAAC3_TM7C00001G0762 (AHB42602.1, 132 aa)
- RpsJ, Ribosomal protein S10 (COG0051): RAAC3_TM7C00001G0797 (AHB42637.1, 106 aa)
- RpsK, Ribosomal protein S11 (COG0100): RAAC3_TM7C00001G0767 (AHB42607.1, 135 aa)
- RpsL, Ribosomal protein S12 (COG0048): RAAC3_TM7C00001G0814 (AHB42652.1, 137 aa)
- RpsM, Ribosomal protein S13 (COG0099): RAAC3_TM7C00001G0768 (AHB42608.1, 128 aa)
- RpsN, Ribosomal protein S14 (COG0199): RAAC3_TM7C00001G0779 (AHB42619.1, 89 aa)
- RpsO, Ribosomal protein S15P/S13E (COG0184): RAAC3_TM7C00001G0413 (AHB42270.1, 88 aa)
- RpsP, Ribosomal protein S16 (COG0228): RAAC3_TM7C00001G0936 (AHB42772.1, 136 aa)
- RpsQ, Ribosomal protein S17 (COG0186): RAAC3_TM7C00001G0783 (AHB42623.1, 104 aa)
- RpsR, Ribosomal protein S18 (COG0238): RAAC3_TM7C00001G0424 (AHB42281.1, 67 aa)
- RpsS, Ribosomal protein S19 (COG0185): RAAC3_TM7C00001G0788 (AHB42628.1, 88 aa)
- RpsT, Ribosomal protein S20 (COG0268): RAAC3_TM7C00001G0409 (AHB42266.1, 126 aa)
Not found in this genome: RpsU (COG0828)
